# Redox homeostasis > tocopherol biosynthesis > homogentisate phytyltransferase (HPT)

Organism: Cucumis sativus
Source: MapMan bin assignment (MapMan store resource 536)

Genes assigned to this bin (1):
- csav3_2g008500

Identifier: 10.6.3
Parent bin: Redox homeostasis > tocopherol biosynthesis
